ORGLA07G0209600 targets
Oryza glaberrima, PlantRegMap

Method: promoter motif matches that lie in conserved elements or pass the FunTFBS conservation filter

Targets with a functional binding site (FunTFBS) (17):
EPlOGLG00000000921, EPlOGLG00000007119, EPlOGLG00000011671, EPlOGLG00000013265, EPlOGLG00000024698, EPlOGLG00000024709, EPlOGLG00000024758, EPlOGLG00000029404, EPlOGLG00000034354, ORGLA01G0119500, ORGLA01G0392700, ORGLA03G0059800, ORGLA03G0287700, ORGLA04G0149600, ORGLA05G0244000, ORGLA06G0235000, ORGLA11G0175000

Targets with a motif in a conserved element (91):
EPlOGLG00000004000, EPlOGLG00000004420, EPlOGLG00000008100, EPlOGLG00000008201, EPlOGLG00000008997, EPlOGLG00000009867, EPlOGLG00000011286, EPlOGLG00000012018, EPlOGLG00000012835, EPlOGLG00000013637, EPlOGLG00000014783, EPlOGLG00000015853, EPlOGLG00000016959, EPlOGLG00000017309, EPlOGLG00000021774, EPlOGLG00000022184, EPlOGLG00000022280, EPlOGLG00000022379, EPlOGLG00000022479, EPlOGLG00000022553, EPlOGLG00000022582, EPlOGLG00000022683, EPlOGLG00000022781, EPlOGLG00000022876, EPlOGLG00000022977,
EPlOGLG00000023078, EPlOGLG00000025103, EPlOGLG00000025292, EPlOGLG00000025413, EPlOGLG00000026309, EPlOGLG00000026623, EPlOGLG00000026808, EPlOGLG00000027630, EPlOGLG00000029424, EPlOGLG00000029833, EPlOGLG00000030671, EPlOGLG00000030677, EPlOGLG00000030678, EPlOGLG00000030679, EPlOGLG00000030681, EPlOGLG00000030682, EPlOGLG00000030683, EPlOGLG00000030684, EPlOGLG00000036256, EPlOGLG00000037085, EPlOGLG00000037635, EPlOGLG00000039779, ORGLA01G0023200, ORGLA01G0023300, ORGLA01G0080800,
ORGLA01G0137300, ORGLA01G0194800, ORGLA01G0229500, ORGLA01G0243400, ORGLA01G0276200, ORGLA01G0396200, ORGLA02G0035900, ORGLA02G0148700, ORGLA02G0168900, ORGLA02G0246800, ORGLA02G0272900, ORGLA02G0287300, ORGLA03G0014400, ORGLA03G0043300, ORGLA03G0057300, ORGLA03G0129400, ORGLA03G0147300, ORGLA03G0283900, ORGLA03G0298100, ORGLA03G0408800, ORGLA03G0412000, ORGLA04G0129100, ORGLA05G0147500, ORGLA05G0243800, ORGLA06G0081700,
ORGLA06G0227000, ORGLA07G0059800, ORGLA07G0175200, ORGLA07G0179700, ORGLA08G0034400, ORGLA08G0040300, ORGLA08G0157300, ORGLA08G0176900, ORGLA08G0232700, ORGLA09G0057300, ORGLA09G0152400, ORGLA10G0072100, ORGLA10G0078900, ORGLA10G0131000, ORGLA10G0165300, ORGLA12G0164500
